A KEGG organism pathway
Organism: Pseudarthrobacter phenanthrenivorans (Prokaryotes > Bacteria > Actinomycetota > Pseudarthrobacter)
Derived from the reference map by orthology, which does not show that the pathway is active here.

[Reactions]
- L-Glutamate => L-Glutamyl-tRNA(Glu). tRNA(Glu) + L-Glutamate + ATP <=> L-Glutamyl-tRNA(Glu) + Diphosphate + AMP (R05578, EC 6.1.1.17). Catalysed by glutamyl-tRNA synthetase: Asphe3_23930, Asphe3_38120.

[Other genes on the map]
- Asphe3_00110: tRNA-Ala [K14218]
- Asphe3_21660: tRNA-Ala [K14218]
- Asphe3_22560: tRNA-Ala [K14218]
- Asphe3_27060: tRNA-Ala [K14218]
- Asphe3_07190: tRNA-Arg [K14219]
- Asphe3_08460: tRNA-Arg [K14219]
- Asphe3_22970: tRNA-Arg [K14219]
- Asphe3_24920: tRNA-Arg [K14219]
- Asphe3_13450: tRNA-Asn [K14220]
- Asphe3_13460: tRNA-Asn [K14220]
- Asphe3_05060: tRNA-Asp [K14221]
- Asphe3_16450: tRNA-Cys [K14222]
- Asphe3_12440: tRNA-Gln [K14223]
- Asphe3_23890: tRNA-Gln [K14223]
- Asphe3_05050: tRNA-Glu [K14224]
- Asphe3_23880: tRNA-Glu [K14224]
- Asphe3_16430: tRNA-Gly [K14225]
- Asphe3_16460: tRNA-Gly [K14225]
- Asphe3_22830: tRNA-Gly [K14225]
- Asphe3_37310: tRNA-Gly [K14225]
- Asphe3_23120: tRNA-His [K14226]
- Asphe3_00090: tRNA-Ile [K14227]
- Asphe3_00300: tRNA-Leu [K14228]
- Asphe3_11860: tRNA-Leu [K14228]
- Asphe3_16750: tRNA-Leu [K14228]
- Asphe3_18860: tRNA-Leu [K14228]
- Asphe3_24140: tRNA-Leu [K14228]
- Asphe3_03570: tRNA-Lys [K14229]
- Asphe3_24110: tRNA-Lys [K14229]
- Asphe3_13540: tRNA-Met [K14230]
- Asphe3_26090: tRNA-Met [K14230]
- Asphe3_26100: tRNA-Met [K14230]
- Asphe3_28810: tRNA-Met [K14230]
- Asphe3_05070: tRNA-Phe [K14231]
- Asphe3_15200: tRNA-Pro [K14232]
- Asphe3_22820: tRNA-Pro [K14232]
- Asphe3_33210: tRNA-Pro [K14232]
- Asphe3_05840: tRNA-Ser [K14233]
- Asphe3_06980: tRNA-Ser [K14233]
- Asphe3_07280: tRNA-Ser [K14233]
- Asphe3_07360: tRNA-Ser [K14233]
- Asphe3_07530: tRNA-Thr [K14234]
- Asphe3_07880: tRNA-Thr [K14234]
- Asphe3_28820: tRNA-Thr [K14234]
- Asphe3_28410: tRNA-Trp [K14235]
- Asphe3_29030: tRNA-Tyr [K14236]
- Asphe3_16420: tRNA-Val [K14237]
- Asphe3_16440: tRNA-Val [K14237]
- Asphe3_16470: tRNA-Val [K14237]
- Asphe3_23280: tRNA-Val [K14237]
- Asphe3_13140: aspartyl/glutamyl-tRNA(Asn/Gln) amidotransferase subunit
- Asphe3_13150: aspartyl/glutamyl-tRNA(Asn/Gln) amidotransferase subunit
- Asphe3_13130: aspartyl/glutamyl-tRNA(Asn/Gln) amidotransferase subunit

[Compounds on the reference map, across all species]
L-Glutamate; Glycine; L-Alanine; L-Lysine; L-Aspartate; L-Arginine; L-Glutamine; L-Serine; L-Methionine; L-Tryptophan; L-Phenylalanine; L-Tyrosine; L-Cysteine; Tetrahydrofolate; L-Leucine; L-Histidine; L-Proline; L-Asparagine; L-Valine; L-Threonine; 10-Formyltetrahydrofolate; L-Isoleucine; L-Alanyl-tRNA; O-Phospho-L-serine; L-Lysyl-tRNA; L-Leucyl-tRNA; L-Arginyl-tRNA(Arg); Glutaminyl-tRNA; Glycyl-tRNA(Gly); L-Methionyl-tRNA; L-Seryl-tRNA(Ser); L-Valyl-tRNA(Val); L-Prolyl-tRNA(Pro); L-Tyrosyl-tRNA(Tyr); L-Aspartyl-tRNA(Asp); L-Glutamyl-tRNA(Glu); L-Histidyl-tRNA(His); L-Threonyl-tRNA(Thr); L-Cysteinyl-tRNA(Cys); L-Isoleucyl-tRNA(Ile); N-Formylmethionyl-tRNA; L-Asparaginyl-tRNA(Asn); L-Phenylalanyl-tRNA(Phe); L-Tryptophanyl-tRNA(Trp); L-Glutamyl-tRNA(Gln); L-Aspartyl-tRNA(Asn); L-Seryl-tRNA(Sec); L-Selenocysteinyl-tRNA(Sec); L-Pyrrolysine; O-Phosphoseryl-tRNA(Sec); O-Phosphoseryl-tRNA(Cys); L-Pyrrolysyl-tRNA(Pyl)

The pathway described above: Aminoacyl-tRNA biosynthesis - Pseudarthrobacter phenanthrenivorans
KEGG pathway apn00970
Class: Genetic Information Processing > Translation
